Bacterial secretion system - Candidatus Pantoea carbekii US
KEGG pathway pck03070
Organism: Candidatus Pantoea carbekii US (Prokaryotes > Bacteria > Enterobacteria > Pantoea)
Derived from the reference map by orthology, which does not show that the pathway is active here.
Class: Environmental Information Processing > Membrane transport

Gram-negative bacteria secrete a wide range of proteins whose functions include biogenesis of organelles, such as pilli and flagella, nutrient acquisition, virulence, and efflux of drugs and other toxins. Six distinct secretion systems have been shown to mediate protein export through the inner and outer membranes of Gram-negative bacteria. These pathways are highly conserved throughout the Gram-negative bacterial species. In Gram-positive bacteria, secreted proteins are commonly translocated across the single membrane by the Sec pathway or the two-arginine (Tat) pathway.

## Genes
- BMSBPS_0438: protein-export membrane protein SecD [K03072]
- BMSBPS_0439: protein translocase subunit secF [K03074]
- BMSBPS_0523: preprotein translocase subunit SecE [K03073]
- BMSBPS_0838: protein-export membrane protein SecG [K03075]
- BMSBPS_0716: preprotein translocase subunit SecY [K03076]
- BMSBPS_0437: hypothetical protein [K03210]
- BMSBPS_0501: preprotein translocase subunit YidC [K03217]
- BMSBPS_0095: preprotein translocase subunit SecA [K03070; EC 7.4.2.8]
- BMSBPS_0591: cell division protein [K03110]
- BMSBPS_0563: protein-export protein SecB [K03071]
- BMSBPS_0650: signal recognition particle protein Ffh [K03106; EC 3.6.5.4]
- BMSBPS_0466: Sec-independent protein translocase protein TatA [K03116]
- BMSBPS_0465: sec-independent protein translocase [K03117]
- BMSBPS_0464: Sec-independent protein translocase protein TatC [K03118]
